EMBL GEMs Marinobacter daepoensis DSM 16072: Fatty Acid Degradation
Organism: Marinobacter daepoensis DSM 16072
3 reactions and 6 genes.
The model file names no subsystems; reactions are grouped by the subsystem or pathway that their identifiers have in BiGG, VMH, KEGG or MetaCyc, so a group may be only a fragment of its pathway.

1. Acyl-CoA dehydrogenase (butanoyl-CoA) (ACOAD1), EC 1.3.99.2
   Crotonoyl-CoA + H+ + NADH -> Butanoyl-CoA + NAD+  (cytosol)
   Genes: WP_029652264.1 or WP_029653612.1

2. Acyl-CoA dehydrogenase (hexanoyl-CoA) (ACOAD2), EC 1.3.1.44
   H+ + Trans-Hex-2-enoyl-CoA + NADH -> Hexanoyl-CoA (n-C6:0CoA) + NAD+  (cytosol)
   Genes: WP_029652264.1 or WP_029654606.1 or WP_029655081.1

3. Fatty acid  CoA ligase  tetradecanoate (FACOAL140)
   ATP + CoA + Tetradecanoate (n-C14:0) -> AMP + Diphosphate + Tetradecanoyl-CoA (n-C14:0CoA)  (cytosol)
   Genes: WP_029654331.1 or WP_029655510.1

Genes: WP_029652264.1, WP_029653612.1, WP_029654606.1, WP_029655081.1, WP_029654331.1, WP_029655510.1